Chorismate biosynthesis in Yoonia vestfoldensis

Class: Metabolic intermediate biosynthesis. Proteins placed by automatic annotation (unreviewed entries).

Sub-pathway: chorismate from D-erythrose 4-phosphate and phosphoenolpyruvate
Step 2 of 7: 3-dehydroquinate synthase (EC 4.2.3.4). Genes: aroB (LOKVESSMR4R_01393, A0A1Y0EBI4)
  7-phospho-2-dehydro-3-deoxy-D-arabino-heptonate = 3-dehydroquinate + phosphate [RHEA:21968]
Step 3 of 7: 3-dehydroquinate dehydratase (EC 4.2.1.10). Genes: yqhS (LOKVESSMR4R_01500, A0A1Y0EB25)
  3-dehydroquinate = 3-dehydroshikimate + H2O [RHEA:21096]
Step 4 of 7: shikimate dehydrogenase (NADP(+)) (EC 1.1.1.25). Genes: aroE (LOKVESSMR4R_03578, A0A1Y0EGU1)
  shikimate + NADP(+) = 3-dehydroshikimate + NADPH + H(+) [RHEA:17737]
Step 5 of 7: shikimate kinase (EC 2.7.1.71). Genes: aroK (LOKVESSMR4R_01392, A0A1Y0EBH6)
  shikimate + ATP = 3-phosphoshikimate + ADP + H(+) [RHEA:13121]
Step 6 of 7: 3-phosphoshikimate 1-carboxyvinyltransferase (EC 2.5.1.19). Genes: aroA (LOKVESSMR4R_02218, A0A1Y0ED40)
  3-phosphoshikimate + phosphoenolpyruvate = 5-O-(1-carboxyvinyl)-3-phosphoshikimate + phosphate [RHEA:21256]
Step 7 of 7: chorismate synthase (EC 4.2.3.5). Genes: aroC (LOKVESSMR4R_03629, A0A1Y0EHI0)
  5-O-(1-carboxyvinyl)-3-phosphoshikimate = chorismate + phosphate [RHEA:21020]
